Entner-Doudoroff pathway in Bosea vaviloviae Vaf18

Genome GCF_001741865.1 (Alphaproteobacteria); 1 of 1 orthologous groups present.

- Eda, 2-keto-3-deoxy-6-phosphogluconate aldolase (COG0800; EC 4.1.2.14): BHK69_RS00445 (WP_069688394.1, 203 aa), BHK69_RS10445 (WP_069690043.1, 214 aa)
